L-cysteine biosynthesis in Peterkaempfera bronchialis

Class: Amino-acid biosynthesis. Proteins placed by automatic annotation (unreviewed entries).

Sub-pathway: L-cysteine from L-homocysteine and L-serine
Step 1 of 2: cystathionine beta-synthase (EC 4.2.1.22). Genes: C7M71_019105 (A0A345SZQ0)
  L-homocysteine + L-serine = L,L-cystathionine + H2O [RHEA:10112]
